Protein modification > glycosylation > O-linked glycosylation > serine/threonine O-linked glycosylation
Dioscorea dumetorum, MapMan bin assignment (PLAZA 5.0)

Identifier: 18.1.2.2
Parent bin: Protein modification > glycosylation > O-linked glycosylation
Child terms with annotated genes: Protein modification > glycosylation > O-linked glycosylation > serine/threonine O-linked glycosylation > O-fucosyltransferase (SPY) (1); Protein modification > glycosylation > O-linked glycosylation > serine/threonine O-linked glycosylation > N-acetylglucosamine transferase (SEC) (4); Protein modification > glycosylation > O-linked glycosylation > serine/threonine O-linked glycosylation > O-fucosyltransferase (OFT1) (3)

Protein modification > glycosylation > O-linked glycosylation > serine/threonine O-linked glycosylation > O-fucosyltransferase (SPY) (1):
DDU556G1348

Protein modification > glycosylation > O-linked glycosylation > serine/threonine O-linked glycosylation > N-acetylglucosamine transferase (SEC) (4):
- DDU049G0092
- DDU553G0011
- DDU556G0618
- DDU778G0010

Protein modification > glycosylation > O-linked glycosylation > serine/threonine O-linked glycosylation > O-fucosyltransferase (OFT1) (3):
- DDU305G0029
- DDU479G0071
- DDU272G0107
